AGORA2 Bifidobacterium stercoris ERR1204054: genome-scale metabolic model of Bifidobacterium stercoris ERR1204054 (version 2.01)
AGORA2 reconstructs the metabolism of human-associated microbes: drafts from KBase/ModelSEED refined with the DEMETER pipeline (Heinken et al. 2023, PMID 36658342).

The model has 1010 reactions, 915 metabolites and 506 genes. Metabolites by compartment: cytosol 779, extracellular space 136.

Subsystems (reactions, genes):
- Exchange/demand reaction: 148, 100
- Transport, extracellular: 139, 73
- Glycerophospholipid metabolism: 111, 10
- Fatty acid synthesis: 97, 5
- Cell wall biosynthesis: 35, 17
- Nucleotide interconversion: 35, 18
- Starch and sucrose metabolism: 26, 18
- Valine, leucine, and isoleucine metabolism: 20, 11
- Folate metabolism: 20, 12
- Pentose phosphate pathway: 19, 17
- Ubiquinone and other terpenoid-quinone biosynthesis: 18, 0
- Glycolysis/gluconeogenesis: 18, 15
- Peptide metabolism: 18, 3
- Glycine, serine, alanine, and threonine metabolism: 16, 14
- Methionine and cysteine metabolism: 14, 12
- Citric acid cycle: 13, 6
- Terpenoid backbone biosynthesis: 13, 7
- Arginine and proline metabolism: 12, 10
- Pyrimidine synthesis: 12, 18
- Pyruvate metabolism: 11, 10
- Purine synthesis: 11, 11
- Phenylalanine metabolism: 11, 10
- Vitamin B12 metabolism: 10, 0
- Aminosugar metabolism: 10, 9
- Vitamin B2 metabolism: 10, 4
- NAD metabolism: 10, 9
- Histidine metabolism: 9, 9
- Vitamin B6 metabolism: 8, 6
- CoA synthesis: 8, 7
- Tryptophan metabolism: 8, 5
- Lysine metabolism: 8, 5
- Plant polysaccharide degradation: 7, 6
- Heme synthesis: 7, 1
- Fructose and mannose metabolism: 7, 8
- Thiamine metabolism: 7, 8
- Urea cycle: 6, 3
- Alanine and aspartate metabolism: 6, 5
- Galactose metabolism: 6, 13
- Glutamate metabolism: 6, 8
- Propanoate metabolism: 5, 8
- Purine catabolism: 4, 7
- Nucleotide salvage pathway: 4, 3
- Glutathione metabolism: 4, 3
- Inositol phosphate metabolism: 4, 2
- Bile acid metabolism: 3, 0
- Pentose and glucuronate interconversions: 3, 3
- Reactions with no subsystem: 3, 6
- Cholesterol metabolism: 3, 1
- Tyrosine metabolism: 3, 4
- Unassigned: 3, 2
- Fatty acid oxidation: 2, 0
- Nucleotide sugar metabolism: 2, 4
- Lipopolysaccharide biosynthesis: 2, 2
- tRNA Charging: 2, 1
- Glyoxylate and dicarboxylate metabolism: 2, 2
- Aminobenzoate degradation: 1, 1
- Biotin metabolism: 1, 2
- Benzoate degradation: 1, 3
- Pyrimidine catabolism: 1, 1
- Tetrahydrobiopterin metabolism: 1, 1
- Miscellaneous: 1, 1
- Oxidative phosphorylation: 1, 1
- Lipoate metabolism: 1, 1
- Bile acid synthesis: 1, 0
- ROS detoxification: 1, 1
- Sulfur metabolism: 1, 1